Organism: Citrus clementina
Source: MapMan bin assignment (PLAZA 5.0)

Genes assigned to this bin (1):
- LOC18039149 (30S ribosomal protein S16-2, chloroplastic/mitochondrial)

MapMan bin: Protein biosynthesis > organelle machinery > mitochondrial ribosome > small ribosomal subunit proteome > component mtRPS16
Identifier: 17.7.1.2.14
Parent bin: Protein biosynthesis > organelle machinery > mitochondrial ribosome > small ribosomal subunit proteome
